MapMan bin: DNA damage response > nucleotide excision repair (NER)
Species: Oryza alta
Database: MapMan bin assignment (PLAZA 5.0)
Identifier: 14.6
Parent bin: DNA damage response
Child terms with annotated genes: DNA damage response > nucleotide excision repair (NER) > global genome nucleotide excision repair (GG-NER) (12); DNA damage response > nucleotide excision repair (NER) > transcription-coupled nucleotide excision repair (TC-NER) (14); DNA damage response > nucleotide excision repair (NER) > multi-functional TFIIh complex (21); DNA damage response > nucleotide excision repair (NER) > XPF-ERCC1 DNA repair endonuclease complex (4); DNA damage response > nucleotide excision repair (NER) > DNA repair endonuclease (XPG) (2)

DNA damage response > nucleotide excision repair (NER) > global genome nucleotide excision repair (GG-NER) (12):
GWHGAZTO036480 GWHGAZTO085379 GWHGAZTO041286 GWHGAZTO053225 GWHGAZTO095160 GWHGAZTO003558 GWHGAZTO008282 GWHGAZTO053224 GWHGAZTO060654 GWHGAZTO048564 GWHGAZTO092575 GWHGAZTO095159

DNA damage response > nucleotide excision repair (NER) > transcription-coupled nucleotide excision repair (TC-NER) (14):
GWHGAZTO005278 GWHGAZTO015099 GWHGAZTO042159 GWHGAZTO012472 GWHGAZTO066933 GWHGAZTO006062 GWHGAZTO017815 GWHGAZTO058369 GWHGAZTO089849 GWHGAZTO057623 GWHGAZTO069449 GWHGAZTO041611 GWHGAZTO052922 GWHGAZTO064514

DNA damage response > nucleotide excision repair (NER) > multi-functional TFIIh complex (21):
- GWHGAZTO004502
- GWHGAZTO011929
- GWHGAZTO016376
- GWHGAZTO026581
- GWHGAZTO030407
- GWHGAZTO032147
- GWHGAZTO032391
- GWHGAZTO032709
- GWHGAZTO034651
- GWHGAZTO037130
- GWHGAZTO046116
- GWHGAZTO048014
- GWHGAZTO056853
- GWHGAZTO063941
- GWHGAZTO068134
- GWHGAZTO076473
- GWHGAZTO080083
- GWHGAZTO081757
- GWHGAZTO083558
- GWHGAZTO085992
- GWHGAZTO094617

DNA damage response > nucleotide excision repair (NER) > XPF-ERCC1 DNA repair endonuclease complex (4):
GWHGAZTO052873, GWHGAZTO009406, GWHGAZTO021635, GWHGAZTO061721

DNA damage response > nucleotide excision repair (NER) > DNA repair endonuclease (XPG) (2):
- GWHGAZTO001055
- GWHGAZTO022681
